Organism: Panicum virgatum
Source: SwitchgrassCyc enzyme list, placed on PMN pathways by enzyme name (computationally predicted pathway/genome database)

Reactions in order:
1. methylglyoxal + glutathione => (R)-S-lactoylglutathione (EC 4.4.1.5)
   enzyme: glyoxalase I, encoded by Pavir.7KG267800, Pavir.7KG041500, Pavir.6NG068500, Pavir.7KG382900, Pavir.6NG106100, Pavir.1NG171900, Pavir.1NG172019, Pavir.1NG171719, Pavir.3NG046600, Pavir.9KG145460, Pavir.9KG527500, Pavir.6KG089300, Pavir.6KG089400, Pavir.3KG079900, Pavir.1KG169300, Pavir.1KG168905, Pavir.7NG434600, Pavir.7NG263500, Pavir.7NG025200, Pavir.9NG178000
   follows step 2
2. (R)-S-lactoylglutathione + H2O => H+ + glutathione + (R)-lactate (EC 3.1.2.6)
   enzyme: Hydroxyacylglutathione hydrolase, encoded by Pavir.2KG375505, Pavir.9KG431100, Pavir.1KG553500, Pavir.9NG597100, Pavir.2NG433900
3. a ubiquinone + (R)-lactate [in] => a ubiquinol + pyruvate [in] (EC 1.1.5.12; location: inner membrane (sensu Gram-negative Bacteria))
   enzyme: D-lactate dehydrogenase (quionone), encoded by Pavir.2KG068716, Pavir.2NG047701, Pavir.4NG230432

Genes (28): Pavir.7KG267800, Pavir.7KG041500, Pavir.6NG068500, Pavir.7KG382900, Pavir.6NG106100, Pavir.1NG171900, Pavir.1NG172019, Pavir.1NG171719, Pavir.3NG046600, Pavir.9KG145460, Pavir.9KG527500, Pavir.6KG089300, Pavir.6KG089400, Pavir.3KG079900, Pavir.1KG169300, Pavir.1KG168905, Pavir.7NG434600, Pavir.7NG263500, Pavir.7NG025200, Pavir.9NG178000, Pavir.2KG375505, Pavir.9KG431100, Pavir.1KG553500, Pavir.9NG597100, Pavir.2NG433900, Pavir.2KG068716, Pavir.2NG047701, Pavir.4NG230432

Pathway name: methylglyoxal degradation I

Identifier: PWY-5386
Pathway class: Methylglyoxal Detoxification
Linked pathways: pyruvate -> pyruvate decarboxylation to acetyl CoA; methylglyoxal -> L-threonine degradation III (to methylglyoxal)
Evidence in the reference record: experimental

Summary (from the reference record of this pathway):
General Information: The glyoxalase system consists of two enzymes, lactoylglutathione lyase (glyoxalase I, EC 4.4.1.5) and hydroxyacylglutathione hydrolase (glyoxalase II, EC 3.1.2.6) that act coordinately to convert a variety of α-keto aldehydes into hydroxyacids in the presence of glutathione. Glyoxalase I, a Zn(II) or Ni(II) metalloprotein, is capable of forming (2-hydroxyacyl)-glutathione from a variety of α-ketoaldehydes in the presence of glutathione. These glutathione thiolesters are then hydrolyzed by glyoxalase II to form free hydroxyacids and simultaneously regenerate glutathione. The glyoxalase system has been found in all organisms studied to date; however, its exact role in the cell has still not been clearly defined. Although glyoxalase I and II can utilize a number of 2-oxoaldehydes, the primary physiological substrate of the glyoxalase system appears to be methylglyoxal (MG), a cytotoxic compound formed primarily as a byproduct of carbohydrate and lipid metabolism [PMID 2021650, 7213621, 8805566]. MG is both mutagenic and cytotoxic: it reacts with DNA to form modified guanylate residues and interstrand crosslinks; MG also reacts with proteins to form glycosylamine derivatives of arginine and lysine and hemithioacetals with cysteines. Therefore it has been postulated that one of the main roles of the glyoxalase system is the glutathione-based detoxification of MG.
